Secondary metabolism > terpenoids > isoprenyl diphosphate biosynthesis > isoprenyl diphosphate synthase (IDS)
Cucumis sativus L., MapMan bin assignment (PLAZA 5.0)

Identifier: 9.1.3.3
Parent bin: Secondary metabolism > terpenoids > isoprenyl diphosphate biosynthesis

Genes assigned to this bin (3):
- CsaV3_7G001340
- CsaV3_6G042470
- CsaV3_2G017600
